L-valine biosynthesis in Lacunisphaera limnophila

Class: Amino-acid biosynthesis. Proteins placed by automatic annotation (unreviewed entries).

Sub-pathway: L-valine from pyruvate
Step 1 of 4: acetolactate synthase (EC 2.2.1.6). Genes: ilvH (Verru16b_03457, A0A1D8AZN6), ilvB1 (Verru16b_03458, A0A1D8AZR8)
  2 pyruvate + H(+) = (2S)-2-acetolactate + CO2 [RHEA:25249]
Step 2 of 4: ketol-acid reductoisomerase (NADP(+)) (EC 1.1.1.86); ketol-acid reductoisomerase [NAD(P)(+)] (EC 1.1.1.383). Genes: ilvC (Verru16b_03456, A0A1D8AZN4)
  (2R)-2,3-dihydroxy-3-methylbutanoate + NADP(+) = (2S)-2-acetolactate + NADPH + H(+) [RHEA:22068]
  (2R,3R)-2,3-dihydroxy-3-methylpentanoate + NADP(+) = (S)-2-ethyl-2-hydroxy-3-oxobutanoate + NADPH + H(+) [RHEA:13493]
Step 3 of 4: dihydroxy-acid dehydratase (EC 4.2.1.9). Genes: ilvD_2 (Verru16b_03459, A0A1D8AZP9)
  (2R,3R)-2,3-dihydroxy-3-methylpentanoate = (S)-3-methyl-2-oxopentanoate + H2O [RHEA:27694]
  (2R)-2,3-dihydroxy-3-methylbutanoate = 3-methyl-2-oxobutanoate + H2O [RHEA:24809]
Step 4 of 4: branched-chain-amino-acid transaminase (EC 2.6.1.42). Genes: ilvE (Verru16b_02711, A0A1D8AXM6)
  L-isoleucine + 2-oxoglutarate = (S)-3-methyl-2-oxopentanoate + L-glutamate [RHEA:24801]
  L-leucine + 2-oxoglutarate = 4-methyl-2-oxopentanoate + L-glutamate [RHEA:18321]
  L-valine + 2-oxoglutarate = 3-methyl-2-oxobutanoate + L-glutamate [RHEA:24813]
